non-oxidative branch of the pentose phosphate pathway

Organism: Solanum tuberosum
Source: PotatoCyc_SGN Gramene table (computationally predicted pathway/genome database)

Steps:
1. D-ribulose 5-phosphate <=> D-xylulose 5-phosphate (EC 5.1.3.1; RIBULP3EPIM-RXN)
   enzyme: D-RIBULOSE-5-PHOSPHATE 3-EPIMERASE, encoded by SGNU273753
2. D-ribulose 5-phosphate <=> D-ribose 5-phosphate (EC 5.3.1.6; RIB5PISOM-RXN)
   enzyme: RIBOSE 5-PHOSPHATE ISOMERASE, encoded by SGNU296856, SGNU275639, SGNU284704
3. D-ribose 5-phosphate + D-xylulose 5-phosphate <=> D-sedoheptulose 7-phosphate + D-glyceraldehyde 3-phosphate (EC 2.2.1.1; 1TRANSKETO-RXN)
   enzyme: TRANSKETOLASE, encoded by SGNU268937, SGNU268935
   follows step 1
4. D-sedoheptulose 7-phosphate + D-glyceraldehyde 3-phosphate <=> β-D-fructofuranose 6-phosphate + D-erythrose 4-phosphate (EC 2.2.1.2; TRANSALDOL-RXN)
   enzyme: TRANSALDOLASE, encoded by SGNU280162, SGNU281218, SGNU270925, SGNU281217, SGNU290752
5. D-erythrose 4-phosphate + D-xylulose 5-phosphate <=> β-D-fructofuranose 6-phosphate + D-glyceraldehyde 3-phosphate (EC 2.2.1.1; 2TRANSKETO-RXN)
   enzyme: TRANSKETOLASE, encoded by SGNU268937, SGNU268935

Genes (11): SGNU273753, SGNU296856, SGNU275639, SGNU284704, SGNU268937, SGNU268935, SGNU280162, SGNU281218, SGNU270925, SGNU281217, SGNU290752

Identifier: NONOXIPENT-PWY
Pathway class: Pentose Phosphate Pathways
Linked pathways: D-ribulose 5-phosphate -> oxidative branch of the pentose phosphate pathway
Evidence in the reference record: experimental

Summary (from the reference record of this pathway):
General Information: The pentose phosphate pathway is an alternative way of oxidizing glucose. This oxidation is coupled with NADPH synthesis. The pathway has two primary reaction sequences: the pentose phosphate pathway (oxidative branch) I and the pentose phosphate pathway (non-oxidative branch). In the former, β-D-glucose 6-phosphate is oxidized to D-ribulose 5-phosphate; this step is the source of reducing equivalents for biosynthesis reactions in the shape of NADPH. The subsequent non-oxidative portion (the branch represented here) represents a series of transaldolase and transketolase reactions, in which D-ribulose 5-phosphate is converted into β-D-fructofuranose 6-phosphate and D-glyceraldehyde 3-phosphate. As a result this pathway is a source of reducing power and is also important for the conversion of hexoses to pentoses. This pathway is usually understood to be cytosolic. However, it was shown in spinach that the complete set of pentose phosphate pathway enzymes could be found in the chloroplasts of leaf cells, whereas only enzymes covering the first two steps of the pathway could be found in the cytosol [PMID 12228497]. Additional information on the pathway and its enzymatic regulation can be found in.
